Organism: Duganella aquatilis. Proteins placed by automatic annotation (unreviewed entries).

Sub-pathway: glycine from L-threonine
Step 2 of 2: glycine C-acetyltransferase (EC 2.3.1.29). Genes: kbl (GJ698_11235, A0A844DAH8)
  glycine + acetyl-CoA = (2S)-2-amino-3-oxobutanoate + CoA [RHEA:20736]

Pathway: L-threonine degradation via oxydo-reductase pathway (amino-acid degradation) in Duganella aquatilis.
